A KEGG organism pathway
Organism: Pseudorhodobacter turbinis (Prokaryotes > Bacteria > Alphaproteobacteria > Pseudorhodobacter)
The steps and any description are KEGG's general ones. This genome's genes are matched to them by orthology.

Reaction sequence 1 (genes listed for only part of it):
(1) Chorismate <=> 4-Hydroxybenzoate. Reaction R01302. No gene is listed for this step.
(2) 4-Hydroxybenzoate + all-trans-Polyprenyl diphosphate => 4-Hydroxy-3-polyprenylbenzoate. all-trans-Polyprenyl diphosphate + 4-Hydroxybenzoate <=> 4-Hydroxy-3-polyprenylbenzoate + Diphosphate (R05000, EC 2.5.1.39). Catalysed by 4-hydroxybenzoate polyprenyltransferase: EOK75_11760.
(3) 4-Hydroxy-3-polyprenylbenzoate => 2-Polyprenylphenol. Reaction R04985. No gene is listed for this step.
(4) 2-Polyprenylphenol => 2-Polyprenyl-6-hydroxyphenol. Reaction R08768. No gene is listed for this step.
(5) 2-Polyprenyl-6-hydroxyphenol => 2-Polyprenyl-6-methoxyphenol. 2-Polyprenyl-6-hydroxyphenol + S-Adenosyl-L-methionine <=> 2-Polyprenyl-6-methoxyphenol + S-Adenosyl-L-homocysteine (R08769, EC 2.1.1.222). Catalysed by 2-polyprenyl-6-hydroxyphenyl methylase / 3-demethylubiquinone-9 3-methyltransferase: ubiG (EOK75_05620).
(6) 2-Polyprenyl-6-methoxyphenol => 2-Methoxy-6-all-trans-polyprenyl-1,4-benzoquinol. 2-Polyprenyl-6-methoxyphenol + Oxygen <=> 2-Methoxy-6-all-trans-polyprenyl-1,4-benzoquinol + H2O (R12658, EC 1.14.13.-). Catalysed by 2-octaprenyl-6-methoxyphenol hydroxylase: EOK75_14410, EOK75_08500.
(7) 2-Methoxy-6-all-trans-polyprenyl-1,4-benzoquinol => 5-Methoxy-2-methyl-3-(all-trans-polyprenyl)benzene-1,4-diol. S-Adenosyl-L-methionine + 2-Methoxy-6-all-trans-polyprenyl-1,4-benzoquinol <=> S-Adenosyl-L-homocysteine + 5-Methoxy-2-methyl-3-(all-trans-polyprenyl)benzene-1,4-diol (R09737, EC 2.1.1.201). Catalysed by demethylmenaquinone methyltransferase / 2-methoxy-6-polyprenyl-1,4-benzoquinol methylase: ubiE (EOK75_05810).
(8) 5-Methoxy-2-methyl-3-(all-trans-polyprenyl)benzene-1,4-diol => 3-Demethylubiquinol. Reaction R12067. No gene is listed for this step.
(9) 3-Demethylubiquinol => Ubiquinol. S-Adenosyl-L-methionine + 3-Demethylubiquinol <=> S-Adenosyl-L-homocysteine + Ubiquinol (R12657, EC 2.1.1.64). Catalysed by 2-polyprenyl-6-hydroxyphenyl methylase / 3-demethylubiquinone-9 3-methyltransferase: ubiG.

Further reactions:
(1R,6R)-6-Hydroxy-2-succinylcyclohexa-2,4-diene-1-carboxylate => 2-Succinylbenzoate. 2-Succinylbenzoate + H2O <=> (1R,6R)-6-Hydroxy-2-succinylcyclohexa-2,4-diene-1-carboxylate (R04031, EC 4.2.1.113). Catalysed by o-succinylbenzoate synthase: menC (EOK75_01880).
Demethylmenaquinol => Menaquinol. Demethylmenaquinol + S-Adenosyl-L-methionine <=> Menaquinol + S-Adenosyl-L-homocysteine (R09736, EC 2.1.1.163). Catalysed by demethylmenaquinone methyltransferase / 2-methoxy-6-polyprenyl-1,4-benzoquinol methylase: ubiE.
4-Hydroxybenzoyl-CoA => 4-Hydroxybenzoate. 4-Hydroxybenzoyl-CoA + H2O <=> 4-Hydroxybenzoate + CoA (R01301, EC 3.1.2.23). Catalysed by 4-hydroxybenzoyl-CoA thioesterase: EOK75_00180.
2-Polyprenyl-6-methoxyphenol + Oxygen <=> 2-Polyprenyl-6-methoxy-1,4-benzoquinone + H2O (R08773, EC 1.14.13.-). Catalysed by 2-octaprenyl-6-methoxyphenol hydroxylase: EOK75_14410, EOK75_08500.
2-Polyprenyl-6-methoxy-1,4-benzoquinone + S-Adenosyl-L-methionine <=> 2-Polyprenyl-3-methyl-6-methoxy-1,4-benzoquinone + S-Adenosyl-L-homocysteine (R08774). Catalysed by demethylmenaquinone methyltransferase / 2-methoxy-6-polyprenyl-1,4-benzoquinol methylase: ubiE.

Compounds on the reference map, across all species:
L-Tyrosine; 4-Hydroxybenzoate; p-Coumaroyl-CoA; Chorismate; Geranyl diphosphate; Geranylgeranyl diphosphate; Ubiquinol; trans-Cinnamate; Homogentisate; 4-Coumarate; Menaquinone; Isochorismate; 3-(4-Hydroxyphenyl)pyruvate; Phylloquinone; alpha-Tocopherol; gamma-Tocopherol; 2-Succinylbenzoate; 4-Hydroxybenzoyl-CoA; 2-Succinylbenzoyl-CoA; Phylloquinol; 1,4-Dihydroxy-2-naphthoate; (R)-3-(4-Hydroxyphenyl)lactate; 4-(beta-D-Glucosyloxy)benzoate; all-trans-Nonaprenyl diphosphate; Phytyl diphosphate; 2-Polyprenylphenol; (1R,6R)-6-Hydroxy-2-succinylcyclohexa-2,4-diene-1-carboxylate; Menaquinol; all-trans-Polyprenyl diphosphate; 4-Hydroxy-3-polyprenylbenzoate; Vitamin K1 epoxide; Spirodilactone; Geranylhydroquinone; 2-Phytyl-1,4-naphthoquinone; delta-Tocopherol; beta-Tocopherol; alpha-Tocotrienol; beta-Tocotrienol; gamma-Tocotrienol; delta-Tocotrienol; 1,4-Dihydroxy-2-naphthoyl-CoA; 2-Methyl-6-phytylquinol; 2,3-Dimethyl-5-phytylquinol; 2-Succinyl-5-enolpyruvyl-6-hydroxy-3-cyclohexene-1-carboxylate; Plastoquinol-9; Futalosine; Dehypoxanthine futalosine; Cyclic dehypoxanthine futalosine; 1,4-Dihydroxy-6-naphthoate; Shikonin; 2-Polyprenyl-6-hydroxyphenol; 2-Polyprenyl-6-methoxyphenol; 3,4-Dihydroxy-5-polyprenylbenzoate; 3-Methoxy-4-hydroxy-5-polyprenylbenzoate; 2-Methyl-6-solanyl-1,4-benzoquinol; Geranyl-hydroxybenzoate; 3''-Hydroxy-geranylhydroquinone; Deoxyshikonin; Dihydroechinofuran; Dihydroshikonofuran; Demethylmenaquinol; 2-Methoxy-6-all-trans-polyprenyl-1,4-benzoquinol; 5-Methoxy-2-methyl-3-(all-trans-polyprenyl)benzene-1,4-diol; 2,3-Epoxymenaquinone; 6-Geranylgeranyl-2-methylbenzene-1,4-diol; 6-Geranylgeranyl-2,3-dimethylbenzene-1,4-diol; 3-[(1-Carboxyvinyl)oxy]benzoate; 6-Amino-6-deoxyfutalosine; Demethylphylloquinol; 3-Demethylubiquinol; 2-Carboxy-1,4-naphthoquinone

Name of this pathway: Ubiquinone and other terpenoid-quinone biosynthesis - Pseudorhodobacter turbinis
KEGG pathway pseb00130
Class: Metabolism > Metabolism of cofactors and vitamins

Ubiquinone (UQ), also called coenzyme Q, and plastoquinone (PQ) are electron carriers in oxidative phosphorylation and photosynthesis, respectively. The quinoid nucleus of ubiquinone is derived from the shikimate pathway; 4-hydroxybenzoate is directly formed from chorismate in bacteria, while it can be formed from either chorismate or tyrosine in yeast. The following biosynthesis of terpenoid moiety involves reactions of prenylation, decarboxylation, and three hydroxylations alternating with three methylations. The order of these reactions are somewhat different between bacteria and yeast. Phylloquinone (vitamin K1), menaquinone (vitamin K2), and tocopherol (vitamin E) are fat-soluble vitamins. Phylloquinone is a compound present in all photosynthetic plants serving as a cofactor for photosystem I-mediated electron transport. Menaquinone is an obligatory component of the electron-transfer pathway in bacteria.

Related pathways:
Oxidative phosphorylation; Phenylalanine, tyrosine and tryptophan biosynthesis; Terpenoid backbone biosynthesis
